Fatty acid biosynthesis in Loigolactobacillus backii

Class: Lipid metabolism. Proteins placed by automatic annotation (unreviewed entries).

Member: beta-ketoacyl-[acyl-carrier-protein] synthase III (EC 2.3.1.180). Genes: fabH (AYR53_06475, A0A192H0W6), fabH (AYR53_12670, A0A192H6R0)
  malonyl-[ACP] + acetyl-CoA + H(+) = 3-oxobutanoyl-[ACP] + CO2 + CoA [RHEA:12080]
Member: 3-oxoacyl-[acyl-carrier-protein] reductase (EC 1.1.1.100). Genes: AYR53_13000 (A0A192H6X0)
  a (3R)-hydroxyacyl-[ACP] + NADP(+) = a 3-oxoacyl-[ACP] + NADPH + H(+) [RHEA:17397]
Member: beta-ketoacyl-[acyl-carrier-protein] synthase I (EC 2.3.1.41); beta-ketoacyl-[acyl-carrier-protein] synthase II (EC 2.3.1.179). Genes: AYR53_12995 (A0A192H5T5)
  a fatty acyl-[ACP] + malonyl-[ACP] + H(+) = a 3-oxoacyl-[ACP] + holo-[ACP] + CO2 [RHEA:22836]
  (9Z)-hexadecenoyl-[ACP] + malonyl-[ACP] + H(+) = 3-oxo-(11Z)-octadecenoyl-[ACP] + holo-[ACP] + CO2 [RHEA:55040]
Other members. Genes: AYR53_04745 (A0A192H025), acpP (AYR53_09850, A0A192H492), AYR53_12990 (A0A192H5T8), acpP (AYR53_12665, A0A192H679)
